Glycerophospholipid metabolism in Clostridium sphenoides JCM 1415
Subsystem of AGORA2 Clostridium sphenoides JCM 1415, a genome-scale metabolic model of Clostridium sphenoides JCM 1415, version 2.01. It holds 151 reactions and 24 genes.

- 14-methyl-hexa-decanoyl-ACP + Coenzyme A ⇌ acyl carrier protein + fa12coa,Anteiso-C17:0 CoA Anteisoheptadecanoyl-CoA in the cytosol. 14-methyl-hexa-decanoyl-ACP[acyl-carrier-protein] transferase (EC 2.3.1.180), encoded by BMX69_RS19975.
- 2-methylbutanoyl-CoA(4-) + acyl carrier protein ⇌ 2-methylbutanoyl-ACP,2-methylbutyryl-ACP + Coenzyme A in the cytosol. 2-methylbutanoyl-CoA[acyl-carrier-protein] transferase (EC 2.3.1.180), encoded by BMX69_RS19975.
- 12-methyl-tetra-decanoyl-ACP + Coenzyme A ⇌ acyl carrier protein + fa4coa,Anteiso-C15:0 CoA Anteisopentadecanoyl-CoA in the cytosol. 12-methyl-tetra-decanoyl-ACP[acyl-carrier-protein] transferase (EC 2.3.1.180), encoded by BMX69_RS19975.
- acyl carrier protein + isobutyryl-CoA(4-) ⇌ 2-methylpropionyl-ACP,isobutyryl-ACP + Coenzyme A in the cytosol. 2-methylpropionyl-CoA[acyl-carrier-protein] transferase (EC 2.3.1.180), encoded by BMX69_RS19975.
- 14-methyl-pentadecanoyl-ACP + Coenzyme A ⇌ acyl carrier protein + fa6coa,Iso-C16:0 CoA Isohexadecanoyl-CoA in the cytosol. 14-methyl-pentadecanoyl-ACP[acyl-carrier-protein] transferase (EC 2.3.1.180), encoded by BMX69_RS19975.
- 15-methyl-hexa-decanoyl-ACP + Coenzyme A ⇌ acyl carrier protein + fa11coa, Iso-C17:0 CoA Isoheptadecanoyl-CoA in the cytosol. 15-methyl-hexa-decanoyl-ACP[acyl-carrier-protein] transferase (EC 2.3.1.180), encoded by BMX69_RS19975.
- 13-methyl-tetra-decanoyl-ACP + Coenzyme A ⇌ acyl carrier protein + fa3coa,Iso-C15:0 CoA Isopentadecanoyl-CoA in the cytosol. 13-methyl-tetra-decanoyl-ACP[acyl-carrier-protein] transferase (EC 2.3.1.180), encoded by BMX69_RS19975.
- 12-methyl-tridecanoyl-ACP + Coenzyme A ⇌ acyl carrier protein + fa1coa,Iso-C14:0 CoA Isotetradecanoyl-CoA in the cytosol. 12-methyl-tridecanoyl-ACP[acyl-carrier-protein] transferase (EC 2.3.1.180), encoded by BMX69_RS19975.
- acyl carrier protein + Isovaleryl-CoA ⇌ 3-methylbutanoyl-ACP,isovaleryl-ACP + Coenzyme A in the cytosol. 3-methylbutanoyl-CoA[acyl-carrier-protein] transferase (EC 2.3.1.180), encoded by BMX69_RS19975.
- Coenzyme A + Palmitoyl-ACP (n-C16:0ACP) ⇌ acyl carrier protein + Palmitoyl-CoA (n-C16:0CoA) in the cytosol. hexadecanoyl-ACP[acyl-carrier-protein] transferase (EC 2.3.1.180), encoded by BMX69_RS19975.
- Coenzyme A + Octadecanoyl-ACP (n-C18:0ACP) ⇌ acyl carrier protein + Stearoyl-CoA (n-C18:0CoA) in the cytosol. stearyl-ACP[acyl-carrier-protein] transferase (EC 2.3.1.180), encoded by BMX69_RS19975.
- Coenzyme A + Myristoyl-ACP (n-C14:0ACP) ⇌ acyl carrier protein + Tetradecanoyl-CoA (n-C14:0CoA) in the cytosol. tetradecanoyl-ACP[acyl-carrier-protein] transferase (EC 2.3.1.180), encoded by BMX69_RS19975.
- 1-tetradecanoyl-sn-glycerol 3-phosphate + Tetradecanoyl-CoA (n-C14:0CoA) → Coenzyme A + 1,2-ditetradecanoyl-sn-glycerol 3-phosphate in the cytosol. myristoyl-1-acylglycerol-3-phosphate O-acyltransferase (EC 2.3.1.51), encoded by BMX69_RS19835 or BMX69_RS22230.
- CTP + proton + 1,2-ditetradecanoyl-sn-glycerol 3-phosphate → CDP-1,2-ditetradecanoylglycerol + Diphosphate in the cytosol. CDP-diacylglycerol synthetase (n-C14:0) (EC 2.7.7.41), encoded by BMX69_RS06425.
- CDP-1,2-ditetradecanoylglycerol + Glycerol 3-phosphate → CMP + proton + Phosphatidylglycerophosphate (ditetradecanoyl, n-C14:0) in the cytosol. Phosphatidylglycerol synthase (n-C14:0) (EC 2.7.8.5), encoded by BMX69_RS20175 or BMX69_RS07045.
- Water + Phosphatidylglycerophosphate (ditetradecanoyl, n-C14:0) → Phosphatidylglycerol (ditetradecanoyl, n-C14:0) + hydrogenphosphate in the cytosol. phosphatidylglycerol phosphate phosphatase (n-C14:0) (EC 3.1.3.27), encoded by BMX69_RS08440.
- 2 Phosphatidylglycerol (ditetradecanoyl, n-C14:0) ⇌ cardiolipin (tetratetradecanoyl, n-C14:0) + Glycerol in the cytosol. myristoyl-cardiolipin synthase (EC 2.7.8.-), encoded by BMX69_RS22220 or BMX69_RS05410.
- 2 Phosphatidylglycerol (dihexadecanoyl, n-C16:0) ⇌ cardiolipin (tetrahexadecanoyl, n-C16:0) + Glycerol in the cytosol. palmitoyl-cardiolipin synthase (EC 2.7.8.-), encoded by BMX69_RS22220 or BMX69_RS05410.
- 2 Phosphatidylglycerol (dioctadecanoyl, n-C18:0) ⇌ cardiolipin (tetraoctadecanoyl, n-C18:0) + Glycerol in the cytosol. stearoyl-cardiolipin synthase (EC 2.7.8.-), encoded by BMX69_RS05410 or BMX69_RS22220.
- 2 Phosphatidylglycerol (12-methyl-tetradecanoyl, anteiso-C15) ⇌ cardiolipin (12-methyl-tetradecanoyl, anteiso-C15) + Glycerol in the cytosol. anteisopentadecanoyl-cardiolipin synthase (EC 2.7.8.-), encoded by BMX69_RS22220 or BMX69_RS05410.
- 2 Phosphatidylglycerol (14-methyl-hexadecanoyl, anteiso-C17) ⇌ cardiolipin (14-methyl-hexadecanoyl, anteiso-C17) + Glycerol in the cytosol. anteisoheptadecanoyl-cardiolipin synthase (EC 2.7.8.-), encoded by BMX69_RS22220 or BMX69_RS05410.
- 2 Phosphatidylglycerol (12-methyltridecanoyl, iso-C14) ⇌ cardiolipin (12-methyl-tridecanoyl, iso-C14) + Glycerol in the cytosol. isotetradecanoyl-cardiolipin synthase (EC 2.7.8.-), encoded by BMX69_RS22220 or BMX69_RS05410.
- 2 Phosphatidylglycerol (13-methyltetradecanoyl, iso-C15) ⇌ cardiolipin (13-methyl-tetradecanoyl, iso-C15) + Glycerol in the cytosol. isopentadecanoyl-cardiolipin synthase (EC 2.7.8.-), encoded by BMX69_RS05410 or BMX69_RS22220.
- 2 Phosphatidylglycerol (14-methylpentadecanoyl, iso-C16) ⇌ cardiolipin (14-methyl-pentadecanoyl, iso-C16) + Glycerol in the cytosol. isohexadecanoyl-cardiolipin synthase (EC 2.7.8.-), encoded by BMX69_RS05410 or BMX69_RS22220.
- 2 Phosphatidylglycerol (15-methyl-hexadecanoyl, iso-C17) ⇌ cardiolipin (15-methyl-hexadecanoyl, iso-C17) + Glycerol in the cytosol. isoheptadecanoyl-cardiolipin synthase (EC 2.7.8.-), encoded by BMX69_RS05410 or BMX69_RS22220.
- Glycerol + Nicotinamide adenine dinucleotide → glycerone + proton + Nicotinamide adenine dinucleotide - reduced in the cytosol. Glycerol dehydrogenase (EC 1.1.1.6), encoded by BMX69_RS20855 or BMX69_RS17990.
- ATP + glycerone → ADP + Dihydroxyacetone phosphate + proton in the cytosol. dihydroxyacetone kinase (EC 2.7.1.29), encoded by BMX69_RS07265 or BMX69_RS07260.
- Dihydroxyacetone phosphate + Water → glycerone + hydrogenphosphate in the cytosol. Alkaline Phosphatase (EC 3.1.3.1), encoded by BMX69_RS10120.
- Glycerol 3-phosphate + Nicotinamide adenine dinucleotide ⇌ Dihydroxyacetone phosphate + proton + Nicotinamide adenine dinucleotide - reduced in the cytosol. Glycerol-3-Phosphate Dehydrogenase (NAD) (EC 1.1.1.94), encoded by BMX69_RS08100.
- ATP + Glycerol → ADP + Glycerol 3-phosphate + proton in the cytosol. Glycerol Kinase (EC 2.7.1.30), encoded by BMX69_RS05880 or BMX69_RS13710 or BMX69_RS18855.
- Dodecanoyl-ACP (n-C12:0ACP) + Glycerol 3-phosphate → 1-acyl-sn-glycerol 3-phosphate(2-) + acyl carrier protein in the cytosol. glycerol-3-phosphate acyltransferase (C12:0) (EC 2.3.1.15), encoded by BMX69_RS08105 and BMX69_RS06875.
- 1-acyl-sn-glycerol 3-phosphate(2-) + Dodecanoyl-ACP (n-C12:0ACP) → acyl carrier protein + 1,2-didodecanoyl-sn-glycerol 3-phosphate in the cytosol. 1-tetradecanoyl-sn-glycerol 3-phosphate O-acyltransferase (n-C12:0) (EC 2.3.1.51), encoded by BMX69_RS19835 or BMX69_RS22230.
- CTP + proton + 1,2-didodecanoyl-sn-glycerol 3-phosphate → CDP-1,2-didodecanoylglycerol + Diphosphate in the cytosol. CDP-diacylglycerol synthetase (n-C12:0) (EC 2.7.7.41), encoded by BMX69_RS06425.
- CDP-1,2-didodecanoylglycerol + Glycerol 3-phosphate → CMP + proton + Phosphatidylglycerophosphate (didodecanoyl, n-C12:0) in the cytosol. Phosphatidylglycerol synthase (n-C12:0) (EC 2.7.8.5), encoded by BMX69_RS07045 or BMX69_RS20175.
- Water + Phosphatidylglycerophosphate (didodecanoyl, n-C12:0) → Phosphatidylglycerol (didodecanoyl, n-C12:0) + hydrogenphosphate in the cytosol. phosphatidylglycerol phosphate phosphatase (n-C14:0) (EC 3.1.3.27), encoded by BMX69_RS08440.
- 1-acyl-sn-glycerol 3-phosphate(2-) + Water → laurate + Glycerol 3-phosphate + proton in the cytosol. Lysophospholipase L1 (2-acylglycerophosphotidate, n-C12:0) (EC 3.1.1.5), encoded by BMX69_RS19180.
- Glycerol 3-phosphate + Myristoyl-ACP (n-C14:0ACP) → 1-tetradecanoyl-sn-glycerol 3-phosphate + acyl carrier protein in the cytosol. glycerol-3-phosphate acyltransferase (C14:0) (EC 2.3.1.15), encoded by BMX69_RS06875 and BMX69_RS08105.
- 1-tetradecanoyl-sn-glycerol 3-phosphate + Myristoyl-ACP (n-C14:0ACP) → acyl carrier protein + 1,2-ditetradecanoyl-sn-glycerol 3-phosphate in the cytosol. 1-tetradecanoyl-sn-glycerol 3-phosphate O-acyltransferase (n-C14:0) (EC 2.3.1.51), encoded by BMX69_RS19835 or BMX69_RS22230.
- 1-tetradecanoyl-sn-glycerol 3-phosphate + Water → Glycerol 3-phosphate + proton + tetradecanoate (n-C14:0) in the cytosol. Lysophospholipase L1 (2-acylglycerophosphotidate, n-C14:0) (EC 3.1.1.5), encoded by BMX69_RS19180.
- Glycerol 3-phosphate + cis-tetradec-7-enoyl-[acyl-carrier protein] (n-C14:1) → 1-tetradec-7-enoyl-sn-glycerol 3-phosphate + acyl carrier protein in the cytosol. glycerol-3-phosphate acyltransferase (C14:1) (EC 2.3.1.15), encoded by BMX69_RS08105 and BMX69_RS06875.
- 1-tetradec-7-enoyl-sn-glycerol 3-phosphate + cis-tetradec-7-enoyl-[acyl-carrier protein] (n-C14:1) → acyl carrier protein + 1,2-ditetradec-7-enoyl-sn-glycerol 3-phosphate in the cytosol. 1-tetradec-7-enoyl-sn-glycerol 3-phosphate O-acyltransferase (n-C14:1) (EC 2.3.1.51), encoded by BMX69_RS22230 or BMX69_RS19835.
- CTP + proton + 1,2-ditetradec-7-enoyl-sn-glycerol 3-phosphate → CDP-1,2-ditetradec-7-enoylglycerol + Diphosphate in the cytosol. CDP-diacylglycerol synthetase (n-C14:1) (EC 2.7.7.41), encoded by BMX69_RS06425.
- CDP-1,2-ditetradec-7-enoylglycerol + Glycerol 3-phosphate → CMP + proton + Phosphatidylglycerophosphate (ditetradec-7-enoyl, n-C14:1) in the cytosol. Phosphatidylglycerol synthase (n-C14:1) (EC 2.7.8.5), encoded by BMX69_RS20175 or BMX69_RS07045.
- Water + Phosphatidylglycerophosphate (ditetradec-7-enoyl, n-C14:1) → Phosphatidylglycerol (ditetradec-7-enoyl, n-C14:1) + hydrogenphosphate in the cytosol. phosphatidylglycerol phosphate phosphatase (n-C14:1) (EC 3.1.3.27), encoded by BMX69_RS08440.
- 1-tetradec-7-enoyl-sn-glycerol 3-phosphate + Water → Glycerol 3-phosphate + proton + tetradecenoate (n-C14:1) in the cytosol. Lysophospholipase L1 (2-acylglycerophosphotidate, n-C14:1) (EC 3.1.1.5), encoded by BMX69_RS19180.
- Glycerol 3-phosphate + Palmitoyl-ACP (n-C16:0ACP) → 1-hexadecanoyl-sn-glycerol 3-phosphate + acyl carrier protein in the cytosol. glycerol-3-phosphate acyltransferase (C16:0) (EC 2.3.1.15), encoded by BMX69_RS08105 and BMX69_RS06875.
- 1-hexadecanoyl-sn-glycerol 3-phosphate + Palmitoyl-CoA (n-C16:0CoA) → Coenzyme A + 1,2-dihexadecanoyl-sn-glycerol 3-phosphate in the cytosol. palmitoyl-1-acylglycerol-3-phosphate O-acyltransferase (EC 2.3.1.51), encoded by BMX69_RS22230 or BMX69_RS19835.
- CTP + proton + 1,2-dihexadecanoyl-sn-glycerol 3-phosphate → CDP-1,2-dihexadecanoylglycerol + Diphosphate in the cytosol. CDP-diacylglycerol synthetase (n-C16:0) (EC 2.7.7.41), encoded by BMX69_RS06425.
- CDP-1,2-dihexadecanoylglycerol + Glycerol 3-phosphate → CMP + proton + Phosphatidylglycerophosphate (dihexadecanoyl, n-C16:0) in the cytosol. Phosphatidylglycerol synthase (n-C16:0) (EC 2.7.8.5), encoded by BMX69_RS20175 or BMX69_RS07045.
- Water + Phosphatidylglycerophosphate (dihexadecanoyl, n-C16:0) → Phosphatidylglycerol (dihexadecanoyl, n-C16:0) + hydrogenphosphate in the cytosol. phosphatidylglycerol phosphate phosphatase (n-C16:0) (EC 3.1.3.27), encoded by BMX69_RS08440.
- 1-hexadecanoyl-sn-glycerol 3-phosphate + Palmitoyl-ACP (n-C16:0ACP) → acyl carrier protein + 1,2-dihexadecanoyl-sn-glycerol 3-phosphate in the cytosol. 1-hexadecanoyl-sn-glycerol 3-phosphate O-acyltransferase (n-C16:0) (EC 2.3.1.51), encoded by BMX69_RS19835 or BMX69_RS22230.
- 1-hexadecanoyl-sn-glycerol 3-phosphate + Water → Glycerol 3-phosphate + proton + Hexadecanoate (n-C16:0) in the cytosol. Lysophospholipase L1 (2-acylglycerophosphotidate, n-C16:0) (EC 3.1.1.5), encoded by BMX69_RS19180.
- Glycerol 3-phosphate + cis-hexadec-9-enoyl-[acyl-carrier protein] (n-C16:1) → 1-hexadec-9-enoyl-sn-glycerol 3-phosphate + acyl carrier protein in the cytosol. glycerol-3-phosphate acyltransferase (C16:1) (EC 2.3.1.15), encoded by BMX69_RS08105 and BMX69_RS06875.
- 1-hexadec-9-enoyl-sn-glycerol 3-phosphate + cis-hexadec-9-enoyl-[acyl-carrier protein] (n-C16:1) → acyl carrier protein + 1,2-dihexadec-9-enoyl-sn-glycerol 3-phosphate in the cytosol. 1-hexadec-7-enoyl-sn-glycerol 3-phosphate O-acyltransferase (n-C16:1) (EC 2.3.1.51), encoded by BMX69_RS22230 or BMX69_RS19835.
- CTP + proton + 1,2-dihexadec-9-enoyl-sn-glycerol 3-phosphate → CDP-1,2-dihexadec-9-enoylglycerol + Diphosphate in the cytosol. CDP-diacylglycerol synthetase (n-C16:1) (EC 2.7.7.41), encoded by BMX69_RS06425.
- CDP-1,2-dihexadec-9-enoylglycerol + Glycerol 3-phosphate → CMP + proton + Phosphatidylglycerophosphate (dihexadec-9-enoyl, n-C16:1) in the cytosol. Phosphatidylglycerol synthase (n-C16:1) (EC 2.7.8.5), encoded by BMX69_RS07045 or BMX69_RS20175.
- Water + Phosphatidylglycerophosphate (dihexadec-9-enoyl, n-C16:1) → Phosphatidylglycerol (dihexadec-9-enoyl, n-C16:1) + hydrogenphosphate in the cytosol. phosphatidylglycerol phosphate phosphatase (n-C16:1) (EC 3.1.3.27), encoded by BMX69_RS08440.
- 1-hexadec-9-enoyl-sn-glycerol 3-phosphate + Water → Glycerol 3-phosphate + proton + Hexadecenoate (n-C16:1) in the cytosol. Lysophospholipase L1 (2-acylglycerophosphotidate, n-C16:1) (EC 3.1.1.5), encoded by BMX69_RS19180.
- Glycerol 3-phosphate + Octadecanoyl-ACP (n-C18:0ACP) → 1-octadecanoyl-sn-glycerol 3-phosphate + acyl carrier protein in the cytosol. glycerol-3-phosphate acyltransferase (C18:0) (EC 2.3.1.15), encoded by BMX69_RS08105 and BMX69_RS06875.
- 1-octadecanoyl-sn-glycerol 3-phosphate + Stearoyl-CoA (n-C18:0CoA) → Coenzyme A + 1,2-dioctadecanoyl-sn-glycerol 3-phosphate in the cytosol. stearoyl-1-acylglycerol-3-phosphate O-acyltransferase (EC 2.3.1.51), encoded by BMX69_RS19835 or BMX69_RS22230.
- CTP + proton + 1,2-dioctadecanoyl-sn-glycerol 3-phosphate → CDP-1,2-dioctadecanoylglycerol + Diphosphate in the cytosol. CDP-diacylglycerol synthetase (n-C18:0) (EC 2.7.7.41), encoded by BMX69_RS06425.
- CDP-1,2-dioctadecanoylglycerol + Glycerol 3-phosphate → CMP + proton + Phosphatidylglycerophosphate (dioctadecanoyl, n-C18:0) in the cytosol. Phosphatidylglycerol synthase (n-C18:0) (EC 2.7.8.5), encoded by BMX69_RS07045 or BMX69_RS20175.
- Water + Phosphatidylglycerophosphate (dioctadecanoyl, n-C18:0) → Phosphatidylglycerol (dioctadecanoyl, n-C18:0) + hydrogenphosphate in the cytosol. phosphatidylglycerol phosphate phosphatase (n-C18:0) (EC 3.1.3.27), encoded by BMX69_RS08440.
- CDP-1,2-dioctadecanoylglycerol + L-serine → CMP + proton + phosphatidylserine (dioctadecanoyl, n-C18:0) in the cytosol. Phosphatidylserine syntase (n-C18:0) (EC 2.7.8.8), no gene assigned.
- proton + phosphatidylserine (dioctadecanoyl, n-C18:0) → Carbon dioxide + phosphatidylethanolamine (dioctadecanoyl, n-C18:0) in the cytosol. Phosphatidylserine decarboxylase (n-C18:0) (EC 4.1.1.65), no gene assigned.
- 1-octadecanoyl-sn-glycerol 3-phosphate + Octadecanoyl-ACP (n-C18:0ACP) → acyl carrier protein + 1,2-dioctadecanoyl-sn-glycerol 3-phosphate in the cytosol. 1-octadecanoyl-sn-glycerol 3-phosphate O-acyltransferase (n-C18:0) (EC 2.3.1.51), encoded by BMX69_RS22230 or BMX69_RS19835.
- 1-octadecanoyl-sn-glycerol 3-phosphate + Water → Glycerol 3-phosphate + proton + octadecanoate (n-C18:0) in the cytosol. Lysophospholipase L1 (2-acylglycerophosphotidate, n-C18:0) (EC 3.1.1.5), encoded by BMX69_RS19180.
- Glycerol 3-phosphate + cis-octadec-11-enoyl-[acyl-carrier protein] (n-C18:1) → 1-octadec-11-enoyl-sn-glycerol 3-phosphate + acyl carrier protein in the cytosol. glycerol-3-phosphate acyltransferase (C18:1) (EC 2.3.1.15), encoded by BMX69_RS06875 and BMX69_RS08105.
- 1-octadec-11-enoyl-sn-glycerol 3-phosphate + cis-octadec-11-enoyl-[acyl-carrier protein] (n-C18:1) → acyl carrier protein + 1,2-dioctadec-11-enoyl-sn-glycerol 3-phosphate in the cytosol. 1-octadec-7-enoyl-sn-glycerol 3-phosphate O-acyltransferase (n-C18:1) (EC 2.3.1.51), encoded by BMX69_RS19835 or BMX69_RS22230.
- CTP + proton + 1,2-dioctadec-11-enoyl-sn-glycerol 3-phosphate → CDP-1,2-dioctadec-11-enoylglycerol + Diphosphate in the cytosol. CDP-diacylglycerol synthetase (n-C18:1) (EC 2.7.7.41), encoded by BMX69_RS06425.
- CDP-1,2-dioctadec-11-enoylglycerol + Glycerol 3-phosphate → CMP + proton + Phosphatidylglycerophosphate (dioctadec-11-enoyl, n-C18:1) in the cytosol. Phosphatidylglycerol synthase (n-C18:1) (EC 2.7.8.5), encoded by BMX69_RS20175 or BMX69_RS07045.
- Water + Phosphatidylglycerophosphate (dioctadec-11-enoyl, n-C18:1) → Phosphatidylglycerol (dioctadec-11-enoyl, n-C18:1) + hydrogenphosphate in the cytosol. phosphatidylglycerol phosphate phosphatase (n-C18:1) (EC 3.1.3.27), encoded by BMX69_RS08440.
- 1-octadec-11-enoyl-sn-glycerol 3-phosphate + Water → Glycerol 3-phosphate + proton + octadecenoate (n-C18:1) in the cytosol. Lysophospholipase L1 (2-acylglycerophosphotidate, n-C18:1) (EC 3.1.1.5), encoded by BMX69_RS19180.
- fa4coa,Anteiso-C15:0 CoA Anteisopentadecanoyl-CoA + Glycerol 3-phosphate + proton → 1-anteisopentadecanoyl-sn-glycerol 3-phosphate (12-methyl-tetradecanoyl, anteiso-C15) + Coenzyme A in the cytosol. anteisopentadecanoyl-glycerol-3-phosphate O-acyltransferase (EC 2.3.1.15), encoded by BMX69_RS08105 and BMX69_RS06875.
- 1-anteisopentadecanoyl-sn-glycerol 3-phosphate (12-methyl-tetradecanoyl, anteiso-C15) + fa4coa,Anteiso-C15:0 CoA Anteisopentadecanoyl-CoA → Coenzyme A + proton + 1,2-dianteisopentadecanoyl-sn-glycerol 3-phosphate (12-methyl-tetradecanoyl, anteiso-C15) in the cytosol. anteisopentadecanoyl-1-acylglycerol-3-phosphate O-acyltransferase (EC 2.3.1.51), encoded by BMX69_RS22230 or BMX69_RS19835.
- CTP + proton + 1,2-dianteisopentadecanoyl-sn-glycerol 3-phosphate (12-methyl-tetradecanoyl, anteiso-C15) → CDP-1,2-dianteisopentadecanoylglycerol (12-methyl-tetradecanoyl, anteiso-C15) + Diphosphate in the cytosol. anteisopentadecanoyl-phosphatidate cytidylyltransferase (EC 2.7.7.41), encoded by BMX69_RS06425.
- CDP-1,2-dianteisopentadecanoylglycerol (12-methyl-tetradecanoyl, anteiso-C15) + Glycerol 3-phosphate → CMP + proton + Phosphatidylglycerophosphate (12-methyl-tetradecanoyl, anteiso-C15) in the cytosol. anteisopentadecanoyl-CDPdiacylglycerolsn-glycerol-3-phosphate 3-phosphatidyltransferase (EC 2.7.8.5), encoded by BMX69_RS20175 or BMX69_RS07045.
- Water + Phosphatidylglycerophosphate (12-methyl-tetradecanoyl, anteiso-C15) → Phosphatidylglycerol (12-methyl-tetradecanoyl, anteiso-C15) + hydrogenphosphate in the cytosol. anteisopentadecanoyl-Phosphatidylglycerophosphate phosphohydrolase (EC 3.1.3.27), encoded by BMX69_RS08440.
- fa12coa,Anteiso-C17:0 CoA Anteisoheptadecanoyl-CoA + Glycerol 3-phosphate → 1-anteisoheptadecanoyl-sn-glycerol 3-phosphate (14-methyl-hexadecanoyl, anteiso-C17) + Coenzyme A in the cytosol. anteisoheptadecanoyl-glycerol-3-phosphate O-acyltransferase (EC 2.3.1.15), encoded by BMX69_RS06875 and BMX69_RS08105.
- 1-anteisoheptadecanoyl-sn-glycerol 3-phosphate (14-methyl-hexadecanoyl, anteiso-C17) + fa12coa,Anteiso-C17:0 CoA Anteisoheptadecanoyl-CoA → Coenzyme A + 1,2-dianteisoheptadecanoyl-sn-glycerol 3-phosphate (14-methyl-hexadecanoyl, anteiso-C17) in the cytosol. anteisoheptadecanoyl-1-acylglycerol-3-phosphate O-acyltransferase (EC 2.3.1.51), encoded by BMX69_RS19835 or BMX69_RS22230.
- CTP + proton + 1,2-dianteisoheptadecanoyl-sn-glycerol 3-phosphate (14-methyl-hexadecanoyl, anteiso-C17) → CDP-1,2-dianteisoheptadecanoylglycerol (14-methyl-hexadecanoyl, anteiso-C17) + Diphosphate in the cytosol. anteisoheptadecanoyl-phosphatidate cytidylyltransferase (EC 2.7.7.41), encoded by BMX69_RS06425.
- CDP-1,2-dianteisoheptadecanoylglycerol (14-methyl-hexadecanoyl, anteiso-C17) + Glycerol 3-phosphate → CMP + proton + Phosphatidylglycerophosphate (14-methyl-hexadecanoyl, anteiso-C17) in the cytosol. anteisoheptadecanoyl-CDPdiacylglycerolsn-glycerol-3-phosphate 3-phosphatidyltransferase (EC 2.7.8.5), encoded by BMX69_RS07045 or BMX69_RS20175.
- Water + Phosphatidylglycerophosphate (14-methyl-hexadecanoyl, anteiso-C17) → Phosphatidylglycerol (14-methyl-hexadecanoyl, anteiso-C17) + hydrogenphosphate in the cytosol. anteisoheptadecanoyl-Phosphatidylglycerophosphate phosphohydrolase (EC 3.1.3.27), encoded by BMX69_RS08440.
- CDP-1,2-dianteisoheptadecanoylglycerol (14-methyl-hexadecanoyl, anteiso-C17) + L-serine → CMP + proton + Phosphatidylserine (14-methyl-hexadecanoyl, anteiso-C17) in the cytosol. anteisoheptadecanoyl-CDPdiacylglycerol-serine O-phosphatidyltransferase (EC 2.7.8.8), no gene assigned.
- proton + Phosphatidylserine (14-methyl-hexadecanoyl, anteiso-C17) → Carbon dioxide + Phosphatidylethanolamine (14-methyl-hexadecanoyl, anteiso-C17) in the cytosol. anteisoheptadecanoyl-phosphatidylserine decarboxylase (EC 4.1.1.65), no gene assigned.
- Water + 1,2-dianteisoheptadecanoyl-sn-glycerol 3-phosphate (14-methyl-hexadecanoyl, anteiso-C17) → 1,2-Dianteisoheptadecanoyl-sn-glycerol + hydrogenphosphate in the cytosol. anteisoheptadecanoyl-phosphatidic acid phosphatase (EC 3.1.3.4), no gene assigned.
- 1,2-Dianteisoheptadecanoyl-sn-glycerol + UDPglucose ⇌ proton + Monoglucosyl-1,2 dianteisoheptadecanoylglycerol + UDP in the cytosol. anteisoheptadecanoyl-UDP-glucosyltransferase (monoglucosyl), no gene assigned.
- Monoglucosyl-1,2 dianteisoheptadecanoylglycerol + UDPglucose ⇌ Diglucosyl-1,2 dianteisoheptadecanoylglycerol + proton + UDP in the cytosol. anteisoheptadecanoyl-UDP-glucosyltransferase (diglucosyl), no gene assigned.
- Glycerol 3-phosphate + proton + fa1coa,Iso-C14:0 CoA Isotetradecanoyl-CoA → 1-isotetradecanoyl-sn-glycerol 3-phosphate (12-methyl-tridecanoyl, iso-C14) + Coenzyme A in the cytosol. isotetradecanoyl-glycerol-3-phosphate O-acyltransferase (EC 2.3.1.15), encoded by BMX69_RS08105 and BMX69_RS06875.
- 1-isotetradecanoyl-sn-glycerol 3-phosphate (12-methyl-tridecanoyl, iso-C14) + fa1coa,Iso-C14:0 CoA Isotetradecanoyl-CoA → Coenzyme A + proton + 1,2-diisotetradecanoyl-sn-glycerol 3-phosphate (12-methyl-tridecanoyl, iso-C14) in the cytosol. isotetradecanoyl-1-acylglycerol-3-phosphate O-acyltransferase (EC 2.3.1.51), encoded by BMX69_RS22230 or BMX69_RS19835.
- CTP + proton + 1,2-diisotetradecanoyl-sn-glycerol 3-phosphate (12-methyl-tridecanoyl, iso-C14) → CDP-1,2-diisotetradecanoylglycerol (12-methyl-tridecanoyl, iso-C14) + Diphosphate in the cytosol. isotetradecanoyl-phosphatidate cytidylyltransferase (EC 2.7.7.41), encoded by BMX69_RS06425.
- CDP-1,2-diisotetradecanoylglycerol (12-methyl-tridecanoyl, iso-C14) + Glycerol 3-phosphate → CMP + proton + Phosphatidylglycerophosphate (12-methyltridecanoyl, iso-C14) in the cytosol. isotetradecanoyl-CDPdiacylglycerolsn-glycerol-3-phosphate 3-phosphatidyltransferase (EC 2.7.8.5), encoded by BMX69_RS20175 or BMX69_RS07045.
- Water + Phosphatidylglycerophosphate (12-methyltridecanoyl, iso-C14) → Phosphatidylglycerol (12-methyltridecanoyl, iso-C14) + hydrogenphosphate in the cytosol. isotetradecanoyl-Phosphatidylglycerophosphate phosphohydrolase (EC 3.1.3.27), encoded by BMX69_RS08440.
- Glycerol 3-phosphate + proton + fa3coa,Iso-C15:0 CoA Isopentadecanoyl-CoA → 1-isopentadecanoyl-sn-glycerol 3-phosphate (13-methyl-tetradecanoyl, iso-C15) + Coenzyme A in the cytosol. isopentadecanoyl-glycerol-3-phosphate O-acyltransferase (EC 2.3.1.15), encoded by BMX69_RS06875 and BMX69_RS08105.
- 1-isopentadecanoyl-sn-glycerol 3-phosphate (13-methyl-tetradecanoyl, iso-C15) + fa3coa,Iso-C15:0 CoA Isopentadecanoyl-CoA → Coenzyme A + proton + 1,2-diisopentadecanoyl-sn-glycerol 3-phosphate (13-methyl-tetradecanoyl, iso-C15) in the cytosol. isopentadecanoyl-1-acylglycerol-3-phosphate O-acyltransferase (EC 2.3.1.51), encoded by BMX69_RS19835 or BMX69_RS22230.
- CTP + proton + 1,2-diisopentadecanoyl-sn-glycerol 3-phosphate (13-methyl-tetradecanoyl, iso-C15) → CDP-1,2-diisopentadecanoylglycerol (13-methyl-tetradecanoyl, iso-C15) + Diphosphate in the cytosol. isopentadecanoyl-phosphatidate cytidylyltransferase (EC 2.7.7.41), encoded by BMX69_RS06425.
- CDP-1,2-diisopentadecanoylglycerol (13-methyl-tetradecanoyl, iso-C15) + Glycerol 3-phosphate → CMP + proton + Phosphatidylglycerophosphate (13-methyltetradecanoyl, iso-C15) in the cytosol. isopentadecanoyl-CDPdiacylglycerolsn-glycerol-3-phosphate 3-phosphatidyltransferase (EC 2.7.8.5), encoded by BMX69_RS20175 or BMX69_RS07045.
- Water + Phosphatidylglycerophosphate (13-methyltetradecanoyl, iso-C15) → Phosphatidylglycerol (13-methyltetradecanoyl, iso-C15) + hydrogenphosphate in the cytosol. isopentadecanoyl-Phosphatidylglycerophosphate phosphohydrolase (EC 3.1.3.27), encoded by BMX69_RS08440.
- Glycerol 3-phosphate + proton + fa6coa,Iso-C16:0 CoA Isohexadecanoyl-CoA → 1-isohexadecanoyl-sn-glycerol 3-phosphate (14-methyl-pentadecanoyl, iso-C16) + Coenzyme A in the cytosol. isohexadecanoyl-glycerol-3-phosphate O-acyltransferase (EC 2.3.1.15), encoded by BMX69_RS08105 and BMX69_RS06875.
- 1-isohexadecanoyl-sn-glycerol 3-phosphate (14-methyl-pentadecanoyl, iso-C16) + fa6coa,Iso-C16:0 CoA Isohexadecanoyl-CoA → Coenzyme A + proton + 1,2-diisohexadecanoyl-sn-glycerol 3-phosphate (14-methyl-pentadecanoyl, iso-C16) in the cytosol. isohexadecanoyl-1-acylglycerol-3-phosphate O-acyltransferase (EC 2.3.1.51), encoded by BMX69_RS22230 or BMX69_RS19835.
- CTP + proton + 1,2-diisohexadecanoyl-sn-glycerol 3-phosphate (14-methyl-pentadecanoyl, iso-C16) → CDP-1,2-diisohexadecanoylglycerol (14-methyl-pentadecanoyl, iso-C16) + Diphosphate in the cytosol. isohexadecanoyl-phosphatidate cytidylyltransferase (EC 2.7.7.41), encoded by BMX69_RS06425.
- CDP-1,2-diisohexadecanoylglycerol (14-methyl-pentadecanoyl, iso-C16) + Glycerol 3-phosphate → CMP + proton + Phosphatidylglycerophosphate (14-methylpentadecanoyl, iso-C16) in the cytosol. isohexadecanoyl-CDPdiacylglycerolsn-glycerol-3-phosphate 3-phosphatidyltransferase (EC 2.7.8.5), encoded by BMX69_RS07045 or BMX69_RS20175.
- Water + Phosphatidylglycerophosphate (14-methylpentadecanoyl, iso-C16) → Phosphatidylglycerol (14-methylpentadecanoyl, iso-C16) + hydrogenphosphate in the cytosol. isohexadecanoyl-Phosphatidylglycerophosphate phosphohydrolase (EC 3.1.3.27), encoded by BMX69_RS08440.
- Glycerol 3-phosphate + fa11coa, Iso-C17:0 CoA Isoheptadecanoyl-CoA → 1-isoheptadecanoyl-sn-glycerol 3-phosphate (15-methyl-hexadecanoyl, iso-C17) + Coenzyme A in the cytosol. isoheptadecanoyl-glycerol-3-phosphate O-acyltransferase (EC 2.3.1.15), encoded by BMX69_RS06875 and BMX69_RS08105.
- 1-isoheptadecanoyl-sn-glycerol 3-phosphate (15-methyl-hexadecanoyl, iso-C17) + fa11coa, Iso-C17:0 CoA Isoheptadecanoyl-CoA → Coenzyme A + 1,2-diisoheptadecanoyl-sn-glycerol 3-phosphate (15-methyl-hexadecanoyl, iso-C17) in the cytosol. isoheptadecanoyl-1-acylglycerol-3-phosphate O-acyltransferase (EC 2.3.1.51), encoded by BMX69_RS22230 or BMX69_RS19835.
- CTP + proton + 1,2-diisoheptadecanoyl-sn-glycerol 3-phosphate (15-methyl-hexadecanoyl, iso-C17) → CDP-1,2-diisoheptadecanoylglycerol (15-methyl-hexadecanoyl, iso-C17) + Diphosphate in the cytosol. isoheptadecanoyl-phosphatidate cytidylyltransferase (EC 2.7.7.41), encoded by BMX69_RS06425.
- CDP-1,2-diisoheptadecanoylglycerol (15-methyl-hexadecanoyl, iso-C17) + Glycerol 3-phosphate → CMP + proton + Phosphatidylglycerophosphate (15-methyl-hexadecanoyl, iso-C17) in the cytosol. isoheptadecanoyl-CDPdiacylglycerolsn-glycerol-3-phosphate 3-phosphatidyltransferase (EC 2.7.8.5), encoded by BMX69_RS07045 or BMX69_RS20175.
- Water + Phosphatidylglycerophosphate (15-methyl-hexadecanoyl, iso-C17) → Phosphatidylglycerol (15-methyl-hexadecanoyl, iso-C17) + hydrogenphosphate in the cytosol. isoheptadecanoyl-Phosphatidylglycerophosphate phosphohydrolase (EC 3.1.3.27), encoded by BMX69_RS08440.
- CDP-1,2-diisoheptadecanoylglycerol (15-methyl-hexadecanoyl, iso-C17) + L-serine → CMP + proton + Phosphatidylserine (15-methyl-hexadecanoyl, iso-C17) in the cytosol. isoheptadecanoyl-CDPdiacylglycerol-serine O-phosphatidyltransferase (EC 2.7.8.8), no gene assigned.
- proton + Phosphatidylserine (15-methyl-hexadecanoyl, iso-C17) → Carbon dioxide + Phosphatidylethanolamine (15-methyl-hexadecanoyl, iso-C17) in the cytosol. isoheptadecanoyl-phosphatidylserine decarboxylase (EC 4.1.1.65), no gene assigned.
- Water + 1,2-diisoheptadecanoyl-sn-glycerol 3-phosphate (15-methyl-hexadecanoyl, iso-C17) → 1,2-Diisoheptadecanoyl-sn-glycerol + hydrogenphosphate in the cytosol. isoheptadecanoyl-phosphatidic acid phosphatase (EC 3.1.3.4), no gene assigned.
- CTP + Glycerol 3-phosphate + proton → CDPglycerol + Diphosphate in the cytosol. glycerol-3-phosphate cytidylyltransferase (EC 2.7.7.39), no gene assigned.
- Glycerol 3-phosphate + Nicotinamide adenine dinucleotide phosphate → Dihydroxyacetone phosphate + proton + Nicotinamide adenine dinucleotide phosphate - reduced in the cytosol. glycerol-3-phosphate dehydrogenase (NADP) (EC 1.1.1.94), encoded by BMX69_RS08100.
- sn-Glycero-3-phosphocholine + Water → Choline + Glycerol 3-phosphate + proton in the cytosol. Glycerophosphodiester Phosphodiesterase (Glycerophosphocholine) (EC 3.1.4.2, 3.1.4.46), encoded by BMX69_RS18830 or BMX69_RS07670 or BMX69_RS18735.
- 1-Acyl-sn-glycero-3-phosphoethanolamine (n-C12:0) + Water → laurate + sn-Glycero-3-phosphoethanolamine + proton in the cytosol. Lysophospholipase L1 (2-acylglycerophosphoethanolamine, n-C12:0) (EC 3.1.1.5), encoded by BMX69_RS19180.
- sn-Glycero-3-phosphoethanolamine + Water → Ethanolamine + Glycerol 3-phosphate + proton in the cytosol. Glycerophosphodiester phosphodiesterase (Glycerophosphoethanolamine) (EC 3.1.4.46), encoded by BMX69_RS18830 or BMX69_RS07670 or BMX69_RS18735.
- 1-Acyl-sn-glycero-3-phosphoethanolamine (n-C14:0) + Water → sn-Glycero-3-phosphoethanolamine + proton + tetradecanoate (n-C14:0) in the cytosol. Lysophospholipase L1 (2-acylglycerophosphoethanolamine, n-C14:0) (EC 3.1.1.5), encoded by BMX69_RS19180.
- 1-Acyl-sn-glycero-3-phosphoethanolamine (n-C14:1) + Water → sn-Glycero-3-phosphoethanolamine + proton + tetradecenoate (n-C14:1) in the cytosol. Lysophospholipase L1 (2-acylglycerophosphoethanolamine, n-C14:1) (EC 3.1.1.5), encoded by BMX69_RS19180.
- 1-Acyl-sn-glycero-3-phosphoethanolamine (n-C16:0) + Water → sn-Glycero-3-phosphoethanolamine + proton + Hexadecanoate (n-C16:0) in the cytosol. Lysophospholipase L1 (2-acylglycerophosphoethanolamine, n-C16:0) (EC 3.1.1.5), encoded by BMX69_RS19180.
- 1-Acyl-sn-glycero-3-phosphoethanolamine (n-C16:1) + Water → sn-Glycero-3-phosphoethanolamine + proton + Hexadecenoate (n-C16:1) in the cytosol. Lysophospholipase L1 (2-acylglycerophosphoethanolamine, n-C16:1) (EC 3.1.1.5), encoded by BMX69_RS19180.
- 1-Acyl-sn-glycero-3-phosphoethanolamine (n-C18:0) + Water → sn-Glycero-3-phosphoethanolamine + proton + octadecanoate (n-C18:0) in the cytosol. Lysophospholipase L1 (2-acylglycerophosphoethanolamine, n-C18:0) (EC 3.1.1.5), encoded by BMX69_RS19180.
- 1-Acyl-sn-glycero-3-phosphoethanolamine (n-C18:1) + Water → sn-Glycero-3-phosphoethanolamine + proton + octadecenoate (n-C18:1) in the cytosol. Lysophospholipase L1 (2-acylglycerophosphoethanolamine, n-C18:1) (EC 3.1.1.5), encoded by BMX69_RS19180.
- 1-Acyl-sn-glycero-3-phosphoglycerol (n-C12:0) + Water → laurate + Glycerophosphoglycerol + proton in the cytosol. Lysophospholipase L1 (2-acylglycerophosphoglycerol, n-C12:0) (EC 3.1.1.5), encoded by BMX69_RS19180.
- Glycerophosphoglycerol + Water → Glycerol 3-phosphate + Glycerol + proton in the cytosol. Glycerophosphodiester phosphodiesterase (Glycerophosphoglycerol) (EC 3.1.4.46), encoded by BMX69_RS07670 or BMX69_RS18735 or BMX69_RS18830.
- 1-Acyl-sn-glycero-3-phosphoglycerol (n-C14:0) + Water → Glycerophosphoglycerol + proton + tetradecanoate (n-C14:0) in the cytosol. Lysophospholipase L1 (2-acylglycerophosphoglycerol, n-C14:0) (EC 3.1.1.5), encoded by BMX69_RS19180.
- 1-Acyl-sn-glycero-3-phosphoglycerol (n-C14:1) + Water → Glycerophosphoglycerol + proton + tetradecenoate (n-C14:1) in the cytosol. Lysophospholipase L1 (2-acylglycerophosphoglycerol, n-C14:1) (EC 3.1.1.5), encoded by BMX69_RS19180.
- 1-Acyl-sn-glycero-3-phosphoglycerol (n-C16:0) + Water → Glycerophosphoglycerol + proton + Hexadecanoate (n-C16:0) in the cytosol. Lysophospholipase L1 (2-acylglycerophosphoglycerol, n-C16:0) (EC 3.1.1.5), encoded by BMX69_RS19180.
- 1-Acyl-sn-glycero-3-phosphoglycerol (n-C16:1) + Water → Glycerophosphoglycerol + proton + Hexadecenoate (n-C16:1) in the cytosol. Lysophospholipase L1 (2-acylglycerophosphoglycerol, n-C16:1) (EC 3.1.1.5), encoded by BMX69_RS19180.
- 1-Acyl-sn-glycero-3-phosphoglycerol (n-C18:0) + Water → Glycerophosphoglycerol + proton + octadecanoate (n-C18:0) in the cytosol. Lysophospholipase L1 (2-acylglycerophosphoglycerol, n-C18:0) (EC 3.1.1.5), encoded by BMX69_RS19180.
- 1-Acyl-sn-glycero-3-phosphoglycerol (n-C18:1) + Water → Glycerophosphoglycerol + proton + octadecenoate (n-C18:1) in the cytosol. Lysophospholipase L1 (2-acylglycerophosphoglycerol, n-C18:1) (EC 3.1.1.5), encoded by BMX69_RS19180.
- 2-dodecanoyl-sn-glycerol 3-phosphate + Water → laurate + Glycerol 3-phosphate + 2 proton in the cytosol. Lysophospholipase L2 (2-acylglycerophosphotidate, n-C12:0) (EC 3.1.1.5), encoded by BMX69_RS19180.
- 2-tetradecanoyl-sn-glycerol 3-phosphate + Water → Glycerol 3-phosphate + 2 proton + tetradecanoate (n-C14:0) in the cytosol. Lysophospholipase L2 (2-acylglycerophosphotidate, n-C14:0) (EC 3.1.1.5), encoded by BMX69_RS19180.
- 2-tetradec-7-enoyl-sn-glycerol 3-phosphate + Water → Glycerol 3-phosphate + 2 proton + tetradecenoate (n-C14:1) in the cytosol. Lysophospholipase L2 (2-acylglycerophosphotidate, n-C14:1) (EC 3.1.1.5), encoded by BMX69_RS19180.
- 2-hexadecanoyl-sn-glycerol 3-phosphate + Water → Glycerol 3-phosphate + 2 proton + Hexadecanoate (n-C16:0) in the cytosol. Lysophospholipase L2 (2-acylglycerophosphotidate, n-C16:0) (EC 3.1.1.5), encoded by BMX69_RS19180.
- 2-hexadec-9-enoyl-sn-glycerol 3-phosphate + Water → Glycerol 3-phosphate + 2 proton + Hexadecenoate (n-C16:1) in the cytosol. Lysophospholipase L2 (2-acylglycerophosphotidate, n-C16:1) (EC 3.1.1.5), encoded by BMX69_RS19180.
- 2-octadecanoyl-sn-glycerol 3-phosphate + Water → Glycerol 3-phosphate + 2 proton + octadecanoate (n-C18:0) in the cytosol. Lysophospholipase L2 (2-acylglycerophosphotidate, n-C18:0) (EC 3.1.1.5), encoded by BMX69_RS19180.
- 2-octadec-11-enoyl-sn-glycerol 3-phosphate + Water → Glycerol 3-phosphate + 2 proton + octadecenoate (n-C18:1) in the cytosol. Lysophospholipase L2 (2-acylglycerophosphotidate, n-C18:1) (EC 3.1.1.5), encoded by BMX69_RS19180.
- 2-Acyl-sn-glycero-3-phosphoethanolamine (n-C12:0) + Water → laurate + sn-Glycero-3-phosphoethanolamine + proton in the cytosol. Lysophospholipase L2 (2-acylglycerophosphoethanolamine, n-C12:0) (EC 3.1.1.5), encoded by BMX69_RS19180.
- 2-Acyl-sn-glycero-3-phosphoethanolamine (n-C14:0) + Water → sn-Glycero-3-phosphoethanolamine + proton + tetradecanoate (n-C14:0) in the cytosol. Lysophospholipase L2 (2-acylglycerophosphoethanolamine, n-C14:0) (EC 3.1.1.5), encoded by BMX69_RS19180.
- 2-Acyl-sn-glycero-3-phosphoethanolamine (n-C14:1) + Water → sn-Glycero-3-phosphoethanolamine + proton + tetradecenoate (n-C14:1) in the cytosol. Lysophospholipase L2 (2-acylglycerophosphoethanolamine, n-C14:1) (EC 3.1.1.5), encoded by BMX69_RS19180.
- 2-Acyl-sn-glycero-3-phosphoethanolamine (n-C16:0) + Water → sn-Glycero-3-phosphoethanolamine + proton + Hexadecanoate (n-C16:0) in the cytosol. Lysophospholipase L2 (2-acylglycerophosphoethanolamine, n-C16:0) (EC 3.1.1.5), encoded by BMX69_RS19180.
- 2-Acyl-sn-glycero-3-phosphoethanolamine (n-C16:1) + Water → sn-Glycero-3-phosphoethanolamine + proton + Hexadecenoate (n-C16:1) in the cytosol. Lysophospholipase L2 (2-acylglycerophosphoethanolamine, n-C16:1) (EC 3.1.1.5), encoded by BMX69_RS19180.
- 2-Acyl-sn-glycero-3-phosphoethanolamine (n-C18:0) + Water → sn-Glycero-3-phosphoethanolamine + proton + octadecanoate (n-C18:0) in the cytosol. Lysophospholipase L2 (2-acylglycerophosphoethanolamine, n-C18:0) (EC 3.1.1.5), encoded by BMX69_RS19180.
- 2-Acyl-sn-glycero-3-phosphoethanolamine (n-C18:1) + Water → sn-Glycero-3-phosphoethanolamine + proton + octadecenoate (n-C18:1) in the cytosol. Lysophospholipase L2 (2-acylglycerophosphoethanolamine, n-C18:1) (EC 3.1.1.5), encoded by BMX69_RS19180.
- 2-Acyl-sn-glycero-3-phosphoglycerol (n-C12:0) + Water → laurate + Glycerophosphoglycerol + proton in the cytosol. Lysophospholipase L2 (2-acylglycerophosphoglycerol, n-C12:0) (EC 3.1.1.5), encoded by BMX69_RS19180.
- 2-Acyl-sn-glycero-3-phosphoglycerol (n-C14:0) + Water → Glycerophosphoglycerol + proton + tetradecanoate (n-C14:0) in the cytosol. Lysophospholipase L2 (2-acylglycerophosphoglycerol, n-C14:0) (EC 3.1.1.5), encoded by BMX69_RS19180.
- 2-Acyl-sn-glycero-3-phosphoglycerol (n-C14:1) + Water → Glycerophosphoglycerol + proton + tetradecenoate (n-C14:1) in the cytosol. Lysophospholipase L2 (2-acylglycerophosphoglycerol, n-C14:1) (EC 3.1.1.5), encoded by BMX69_RS19180.
- 2-Acyl-sn-glycero-3-phosphoglycerol (n-C16:0) + Water → Glycerophosphoglycerol + proton + Hexadecanoate (n-C16:0) in the cytosol. Lysophospholipase L2 (2-acylglycerophosphoglycerol, n-C16:0) (EC 3.1.1.5), encoded by BMX69_RS19180.
- 2-Acyl-sn-glycero-3-phosphoglycerol (n-C16:1) + Water → Glycerophosphoglycerol + proton + Hexadecenoate (n-C16:1) in the cytosol. Lysophospholipase L2 (2-acylglycerophosphoglycerol, n-C16:1) (EC 3.1.1.5), encoded by BMX69_RS19180.
- 2-Acyl-sn-glycero-3-phosphoglycerol (n-C18:0) + Water → Glycerophosphoglycerol + proton + octadecanoate (n-C18:0) in the cytosol. Lysophospholipase L2 (2-acylglycerophosphoglycerol, n-C18:0) (EC 3.1.1.5), encoded by BMX69_RS19180.
- 2-Acyl-sn-glycero-3-phosphoglycerol (n-C18:1) + Water → Glycerophosphoglycerol + proton + octadecenoate (n-C18:1) in the cytosol. Lysophospholipase L2 (2-acylglycerophosphoglycerol, n-C18:1) (EC 3.1.1.5), encoded by BMX69_RS19180.